Pathway: Cationic antimicrobial peptide (CAMP) resistance - Chromobacterium sp. ATCC 53434
KEGG pathway chro01503
Organism: Chromobacterium sp. ATCC 53434 (Prokaryotes > Bacteria > Betaproteobacteria > Chromobacterium)
Projected from a reference pathway through KEGG orthologs, so not all of it need apply to this organism.
Class: Human Diseases > Drug resistance: antimicrobial

## Interactions and regulation (reference wiring, genes placed by orthology)
- CXB49_02085 [acrA] group (CXB49_02085 [acrA], CXB49_11650 [acrA], CXB49_12525 [acrA], CXB49_14275 [acrA], CXB49_21945 [acrA]) binds CXB49_02090 [acrB] group (CXB49_02090 [acrB], CXB49_11645 [acrB], CXB49_12520 [acrB], CXB49_14280 [acrB], CXB49_21940 [acrB]).
- The complex of CXB49_02085 [acrA] group + CXB49_02090 [acrB] group binds CXB49_01720 [tolC]/CXB49_07950 [tolC]/CXB49_12720 [tolC].
- CXB49_08975 [lpxA] activates KDO2-lipid A.

## Genes
- CXB49_00635: glycosyltransferase [K10012; EC 2.4.2.53]
- CXB49_00620: 4-deoxy-4-formamido-L-arabinose-phosphoundecaprenol deformylase [K13014; EC 3.5.1.-]
- amiC (CXB49_02160): N-acetylmuramoyl-L-alanine amidase [K01448; EC 3.5.1.28]
- CXB49_12695: L,D-transpeptidase [K19236]
- CXB49_05065: protease Do [K04771; EC 3.4.21.107]
- CXB49_12265: protease Do [K04771; EC 3.4.21.107]
- CXB49_17815: disulfide bond formation protein DsbA [K03673; EC 1.8.4.15]
- CXB49_05600: peptidylprolyl isomerase [K03767; EC 5.2.1.8]
- CXB49_02085: efflux transporter periplasmic adaptor subunit [K03585]
- CXB49_11650: efflux transporter periplasmic adaptor subunit [K03585]
- CXB49_12525: efflux RND transporter periplasmic adaptor subunit [K03585]
- CXB49_14275: efflux transporter periplasmic adaptor subunit [K03585]
- CXB49_21945: efflux transporter periplasmic adaptor subunit [K03585]
- CXB49_02090: RND transporter [K18138]
- CXB49_11645: hydrophobe/amphiphile efflux-1 family RND transporter [K18138]
- CXB49_12520: nodulation protein NolG [K18138]
- CXB49_14280: multidrug efflux protein [K18138]
- CXB49_21940: hydrophobe/amphiphile efflux-1 family RND transporter [K18138]
- CXB49_01720: type I secretion system [K12340]
- CXB49_07950: TolC family protein [K12340]
- CXB49_12720: TolC family protein [K12340]
- CXB49_08975: acyl-[acyl-carrier-protein]--UDP-N-acetylglucosamine O-acyltransferase [K00677; EC 2.3.1.129]
